# Flagellar assembly - Streptacidiphilus sp. P02-A3a
KEGG pathway strh02040
Organism: Streptacidiphilus sp. P02-A3a (Prokaryotes > Bacteria > Actinomycetota > Streptacidiphilus)
Derived from the reference map by orthology, which does not show that the pathway is active here.
Class: Cellular Processes > Cell motility

Genes
- GXP74_08375: RNA polymerase sigma factor [K03086]
- GXP74_32150: RNA polymerase sigma factor [K03086]
- whiG (GXP74_32860): RNA polymerase sigma factor WhiG [K02405]
